# Hepatitis C - Bison bison bison (American bison)
KEGG pathway bbis05160
Organism: Bison bison bison (American bison) (Eukaryotes > Animals > Mammals > Artiodactyla)
Projected from a reference pathway through KEGG orthologs, so not all of it need apply to this organism.
Class: Human Diseases > Infectious disease: viral

Interactions and regulation (reference wiring, genes placed by orthology)
  Key: -> activation, -| inhibition, => induced expression, =| repressed expression, --- binding, -+- dissociation, ..> indirect effect, -/- lost interaction, ... state change.
  2-5A -> OAS2 group (OAS2, 104980028 [OAS], 104980029 [OAS], 104993780 [OAS]); RNASEL
  RIGI -> MAVS
  MAVS -> CHUK/IKBKB (indirect effect)
  MAVS --- TRAF3
  TRAF3 -> the complex of TBK1 + IKBKE (indirect effect)
  the complex of TBK1 + IKBKE -> IRF3/IRF7 (phosphorylation)
  IRF3/IRF7 => IFNB1 group (IFNB1, 104984810 [IFNA], 104985507 [IFNA], 104989082 [IFNA], 104992606 [IFNA], 104994732 [IFNA], 104995056 [IFNA], 104996675 [IFNA], 104997583 [IFNA], 104999951 [IFNA], 105000964 [IFNA], 105003125 [IFNA], 104983695 [IFNB], 104996149 [IFNB], 105000962 [IFNB], 105000963 [IFNB]); IFNG; TNF; CXCL10
  CHUK/IKBKB phosphorylates NFKBIA
  NFKB1/RELA -+- NFKBIA
  NFKB1/RELA => TNF; CXCL10
  EIF2AK2 -> 104987525 [IFIT1]; EIF2S1
  EIF2AK2 -> CHUK/IKBKB (phosphorylation)
  104987525 [IFIT1] -| EIF3E
  TLR3 -> TICAM1
  TICAM1 -> TRAF3; the complex of TRAF6 + 105001321 [RIPK1]
  IFNB1 group -> the complex of IFNAR1 + IFNAR2
  the complex of IFNAR1 + IFNAR2 --- JAK1/TYK2
  JAK1/TYK2 -> STAT1/STAT2 (phosphorylation)
  STAT1/STAT2 --- IRF9
  IRF9 => OAS2 group; EIF2AK2; 104987525 [IFIT1]; IRF7; MX1/MX2; RSAD2
  SOCS3 -| STAT1/STAT2
  EGF -> EGFR
  EGFR --- GRB2
  GRB2 --- SOS2/SOS1
  SOS2/SOS1 -> HRAS/KRAS/NRAS
  HRAS/KRAS/NRAS -> BRAF/RAF1/104999018 [ARAF]
  BRAF/RAF1/104999018 [ARAF] -> MAP2K1/MAP2K2
  MAP2K1/MAP2K2 -> MAPK3/104995620 [ERK] (phosphorylation)
  PIK3R3 group (PIK3R3, PIK3R1, PIK3CD, PIK3CA, PIK3CB, 104992716 [PIK3R1_2_3]) -> Phosphatidylinositol-3,4,5-trisphosphate
  Phosphatidylinositol-3,4,5-trisphosphate -> AKT2 group (AKT2, 104986245 [AKT], 104989637 [AKT], 105003597 [AKT]) (phosphorylation)
  AKT2 group -| GSK3B; BAD; CDKN1A (phosphorylation)
  GSK3B -| CTNNB1
  PPP2R1A group (PPP2R1A, PPP2R1B, PPP2R2A, PPP2R2C, PPP2R2B, PPP2R2D, PPP2CB, PPP2CA, 104995460 [PPP2C]) -| STAT1/STAT2 (indirect effect)
  PIAS1 -| STAT1/STAT2
  YWHAB group (YWHAB, YWHAQ, YWHAZ, YWHAE, YWHAH, YWHAG, 104990630 [YWHAB_Q_Z], 104994563 [YWHAE]) -| BRAF/RAF1/104999018 [ARAF]
  TNF -> TNFRSF1A
  TNFRSF1A --- TRADD
  TRADD -> TRAF2; FADD
  TRAF2 -> CHUK/IKBKB (indirect effect)
  CHUK/IKBKB -> NFKBIA
  FADD -> CASP8
  CASP8 -> BID; CASP3
  BID -> BAX; BAK1
  BAK1 -> 104988504 [CYC]/104999778 [CYC]/105002922 [CYC]
  104988504 [CYC]/104999778 [CYC]/105002922 [CYC] -> CASP9
  CASP9 -> CASP3
  BAX -> 104988504 [CYC]/104999778 [CYC]/105002922 [CYC]
  TP53 => CDKN1A
  CDKN1A -| CDK2/CDK4/CDK6
  CDK2/CDK4/CDK6 -> RB1
  RB1 -+- E2F2/E2F3
  PSME3 -> the complex of 104986307 [RXRA]/104988000 [RXRA] + NR1H3
  the complex of 104986307 [RXRA]/104988000 [RXRA] + NR1H3 => CCND1; CDK4; MYC
  the complex of 104986307 [RXRA]/104988000 [RXRA] + PPARA => CCND1; CDK4; MYC
  FASLG -> FAS
  FAS -> FADD
  CFLAR -| CASP8
  APAF1 --- CASP9

Genes
  PIK3CD (104996058): phosphatidylinositol 4,5-bisphosphate 3-kinase catalytic subunit delta isoform [K00922; EC 2.7.1.153]
  PIK3CA (104999978): phosphatidylinositol 4,5-bisphosphate 3-kinase catalytic subunit alpha isoform [K00922; EC 2.7.1.153]
  PIK3CB (105001799): phosphatidylinositol 4,5-bisphosphate 3-kinase catalytic subunit beta isoform [K00922; EC 2.7.1.153]
  RNASEL (104998092): 2-5A-dependent ribonuclease [K01165]
  APAF1 (104982240): apoptotic protease-activating factor 1 isoform X1 [K02084]
  CDK4 (104988133): cyclin-dependent kinase 4 [K02089; EC 2.7.11.22]
  CDK6 (104988453): cyclin-dependent kinase 6 [K02091; EC 2.7.11.22]
  CTNNB1 (104985336): catenin beta-1 [K02105]
  BAD (104987190): LOW QUALITY PROTEIN: bcl2-associated agonist of cell death [K02158]
  BAX (104995631): apoptosis regulator BAX [K02159]
  CASP3 (104985538): caspase-3 [K02187; EC 3.4.22.56]
  CDK2 (104988050): cyclin-dependent kinase 2 isoform X1 [K02206; EC 2.7.11.22]
  FADD (104986928): LOW QUALITY PROTEIN: FAS-associated death domain protein [K02373]
  NFKB1 (104994637): nuclear factor NF-kappa-B p105 subunit isoform X1 [K02580]
  104992716: phosphoinositide-3-kinase regulatory subunit alpha/beta/delta [K02649]
  PIK3R3 (104994333): phosphatidylinositol 3-kinase regulatory subunit gamma isoform X1 [K02649]
  PIK3R1 (104998445): phosphatidylinositol 3-kinase regulatory subunit alpha isoform X1 [K02649]
  HRAS (105003692): GTPase HRas [K02833]
  105001321: LOW QUALITY PROTEIN: receptor-interacting serine/threonine-protein kinase 1-like [K02861; EC 2.7.11.1]
  GSK3B (104992483): glycogen synthase kinase-3 beta isoform X1 [K03083; EC 2.7.11.26]
  SOS2 (104990277): son of sevenless homolog 2 [K03099]
  SOS1 (104999941): son of sevenless homolog 1 isoform X1 [K03099]
  TNF (104983770): tumor necrosis factor isoform X1 [K03156]
  TNFRSF1A (104992338): tumor necrosis factor receptor superfamily member 1A [K03158]
  TRADD (104996716): tumor necrosis factor receptor type 1-associated DEATH domain protein [K03171]
  TRAF2 (104982944): TNF receptor-associated factor 2 [K03173; EC 2.3.2.27]
  TRAF3 (104996935): TNF receptor-associated factor 3 [K03174]
  TRAF6 (104982477): TNF receptor-associated factor 6 [K03175; EC 2.3.2.27]
  EIF2S1 (104993460): eukaryotic translation initiation factor 2 subunit 1 [K03237]
  EIF3E (105005457): eukaryotic translation initiation factor 3 subunit E [K03250]
  PPP2R1A (104982191): serine/threonine-protein phosphatase 2A 65 kDa regulatory subunit A alpha isoform isoform X1 [K03456]
  PPP2R1B (105005078): serine/threonine-protein phosphatase 2A 65 kDa regulatory subunit A beta isoform [K03456]
  PPP2R2A (104988728): serine/threonine-protein phosphatase 2A 55 kDa regulatory subunit B alpha isoform isoform X1 [K04354]
  PPP2R2C (104994293): protein phosphatase 2, regulatory subunit B, gamma [K04354]
  PPP2R2B (104996269): serine/threonine-protein phosphatase 2A 55 kDa regulatory subunit B beta isoform isoform X1 [K04354]
  PPP2R2D (105002745): LOW QUALITY PROTEIN: serine/threonine-protein phosphatase 2A 55 kDa regulatory subunit B delta isoform [K04354]
  EGF (105002073): LOW QUALITY PROTEIN: pro-epidermal growth factor [K04357]
  EGFR (104990172): epidermal growth factor receptor [K04361; EC 2.7.10.1]
  GRB2 (105000345): growth factor receptor-bound protein 2 isoform X1 [K04364]
  BRAF (104999381): serine/threonine-protein kinase B-raf isoform X1 [K04365; EC 2.7.11.1]
  RAF1 (105004742): RAF proto-oncogene serine/threonine-protein kinase [K04366; EC 2.7.11.1]
  MAP2K1 (104984678): dual specificity mitogen-activated protein kinase kinase 1 isoform X1 [K04368; EC 2.7.12.2]
  MAP2K2 (104979900): dual specificity mitogen-activated protein kinase kinase 2 [K04369; EC 2.7.12.2]
  MAPK3 (104986748): mitogen-activated protein kinase 3 [K04371; EC 2.7.11.24]
  104995620: mitogen-activated protein kinase 1 [K04371; EC 2.7.11.24]
  MYC (104991741): myc proto-oncogene protein [K04377]
  PPP2CB (104987748): serine/threonine-protein phosphatase 2A catalytic subunit beta isoform isoform X1 [K04382; EC 3.1.3.16]
  PPP2CA (104991861): serine/threonine-protein phosphatase 2A catalytic subunit alpha isoform [K04382; EC 3.1.3.16]
  104995460: serine/threonine-protein phosphatase 2A catalytic subunit beta isoform [K04382; EC 3.1.3.16]
  FASLG (104995820): tumor necrosis factor ligand superfamily member 6 [K04389]
  FAS (104987521): tumor necrosis factor receptor superfamily member 6 [K04390]
  CASP8 (105003655): caspase-8 [K04398; EC 3.4.22.61]
  CASP9 (104995965): caspase-9 isoform X1 [K04399; EC 3.4.22.62]
  TP53 (104990761): cellular tumor antigen p53 isoform X1 [K04451]
  104986245: RAC-gamma serine/threonine-protein kinase-like [K04456; EC 2.7.11.1]
  104989637: RAC-alpha serine/threonine-protein kinase-like [K04456; EC 2.7.11.1]
  AKT2 (104995356): RAC-beta serine/threonine-protein kinase [K04456; EC 2.7.11.1]
  105003597: RAC-gamma serine/threonine-protein kinase [K04456; EC 2.7.11.1]
  CHUK (105002719): inhibitor of nuclear factor kappa-B kinase subunit alpha isoform X1 [K04467; EC 2.7.11.10]
  CCND1 (104987056): G1/S-specific cyclin-D1 [K04503]
  IFNG (104989779): interferon gamma [K04687]
  STAT3 (104990441): signal transducer and activator of transcription 3 isoform X1 [K04692]
  IRF9 (104982030): interferon regulatory factor 9 [K04693]
  SOCS3 (105000566): suppressor of cytokine signaling 3 [K04696]
  PIAS1 (104984664): E3 SUMO-protein ligase PIAS1 [K04706; EC 2.3.2.-]
  CFLAR (105003652): CASP8 and FADD-like apoptosis regulator isoform X1 [K04724]
  BID (104992258): BH3-interacting domain death agonist isoform X1 [K04726]
  NFKBIA (104985237): NF-kappa-B inhibitor alpha [K04734]
  RELA (104987029): transcription factor p65 [K04735]
  IFNAR1 (105004621): interferon alpha/beta receptor 1 [K05130]
  IFNAR2 (105004624): interferon alpha/beta receptor 2 [K05131]
  TLR3 (104985558): toll-like receptor 3 isoform X1 [K05401]
  TBK1 (104989798): serine/threonine-protein kinase TBK1 [K05410; EC 2.7.11.10]
  IRF3 (104995732): interferon regulatory factor 3 [K05411]
  104984810: interferon alpha [K05414]
  104985507: interferon alpha [K05414]
  104989082: interferon alpha [K05414]
  104992606: interferon alpha [K05414]
  104994732: interferon alpha [K05414]
  104995056: interferon alpha [K05414]
  104996675: interferon alpha [K05414]
  104997583: interferon alpha [K05414]
  104999951: interferon alpha [K05414]
  105000964: interferon alpha [K05414]
  105003125: interferon alpha [K05414]
  104983695: interferon beta [K05415]
  104996149: interferon beta [K05415]
  IFNB1 (105000961): interferon beta [K05415]
  105000962: interferon beta [K05415]
  105000963: interferon beta [K05415]
  TICAM1 (104979701): TIR domain-containing adapter molecule 1 [K05842]
  CLDN25 (104981324): putative claudin-25 [K06087]
  CLDN10 (104982189): LOW QUALITY PROTEIN: claudin-10 [K06087]
  CLDN5 (104983162): claudin-5 [K06087]
  CLDN2 (104983685): claudin-2 [K06087]
  CLDN14 (104984990): claudin-14 [K06087]
  CLDN11 (104985190): claudin-11 [K06087]
  CLDN22 (104985575): claudin-22 [K06087]
  CLDN24 (104985578): putative claudin-24 [K06087]
  CLDN23 (104987768): claudin-23 [K06087]
  CLDN12 (104987804): claudin-12 [K06087]
  CLDN9 (104988880): claudin-9 [K06087]
  CLDN6 (104988881): claudin-6 [K06087]
  CLDN20 (104989230): claudin-20 [K06087]
  CLDN7 (104993927): claudin-7 [K06087]
  CLDN16 (104996448): claudin-16 [K06087]
  CLDN1 (104996449): claudin-1 [K06087]
  CLDN4 (104998903): claudin-4 [K06087]
  CLDN3 (104998904): claudin-3 [K06087]
  CLDN15 (104998969): claudin-15 [K06087]
  CLDN17 (105000111): claudin-17 [K06087]
  CLDN8 (105000112): claudin-8 [K06087]
  CLDN18 (105001811): claudin-18 isoform X1 [K06087]
  CLDN19 (105004890): claudin-19 [K06087]
  OCLN (104998429): occludin [K06088]
  CD81 (104999665): CD81 antigen [K06508]
  RB1 (104984371): retinoblastoma-associated protein [K06618]
  E2F3 (104995083): transcription factor E2F3 isoform X1 [K06620]
  CDKN1A (104994949): cyclin-dependent kinase inhibitor 1 [K06625]
  104994563: 14-3-3 protein 3-like [K06630]
  YWHAE (105003907): 14-3-3 protein epsilon isoform X1 [K06630]
  PSME3 (104990419): proteasome activator complex subunit 3 isoform X1 [K06698]
  IKBKB (104993223): inhibitor of nuclear factor kappa-B kinase subunit beta isoform X1 [K07209; EC 2.7.11.10]
  IKBKE (104998823): inhibitor of nuclear factor kappa-B kinase subunit epsilon isoform X1 [K07211; EC 2.7.11.10]
  PPARA (104986903): peroxisome proliferator-activated receptor alpha [K07294]
  KRAS (105000225): GTPase KRas isoform X1 [K07827]
  NRAS (104981582): GTPase NRas [K07828]
  104986307: retinoid X receptor alpha [K08524]
  104988000: retinoid X receptor alpha [K08524]
  NR1H3 (104990349): liver X receptor alpha [K08536]
  104988504: cytochrome c [K08738]
  104999778: cytochrome c [K08738]
  105002922: cytochrome c [K08738]
  104999018: serine/threonine-protein kinase A-Raf-like [K08845; EC 2.7.11.1]
  E2F2 (104981106): transcription factor E2F2 [K09389]
  IRF7 (104985722): interferon regulatory factor 7 [K09447]
  JAK1 (104988726): tyrosine-protein kinase JAK1 [K11217; EC 2.7.10.2]
  TYK2 (104979826): non-receptor tyrosine-protein kinase TYK2 [K11219; EC 2.7.10.2]
  STAT1 (105003595): signal transducer and activator of transcription 1-alpha/beta isoform X1 [K11220]
  STAT2 (104988072): signal transducer and activator of transcription 2 isoform X1 [K11221]
  LDLR (104979804): low-density lipoprotein receptor [K12473]
  RIGI (104988320): probable ATP-dependent RNA helicase DDX58 [K12646; EC 5.6.2.6]
  MAVS (104986050): mitochondrial antiviral-signaling protein isoform X1 [K12648]
  CXCL10 (104987293): C-X-C motif chemokine 10 [K12671]
  SCARB1 (104989569): scavenger receptor class B member 1 isoform X1 [K13885]
  BAK1 (104994906): bcl-2 homologous antagonist/killer isoform X1 [K14021]
  OAS2 (104980026): 2'-5'-oligoadenylate synthase 2 isoform X1 [K14216; EC 2.7.7.84]
  104980028: 2'-5'-oligoadenylate synthase 1-like [K14216; EC 2.7.7.84]
  104980029: 2'-5'-oligoadenylate synthase 1-like [K14216; EC 2.7.7.84]
  104993780: 2'-5'-oligoadenylate synthase 1-like [K14216; EC 2.7.7.84]
  104987525: interferon-induced protein with tetratricopeptide repeats 1 [K14217]
  MX1 (104984962): interferon-induced GTP-binding protein Mx [K14754]
  MX2 (104984963): interferon-induced GTP-binding protein Mx [K14754]
  RSAD2 (104997337): radical S-adenosyl methionine domain-containing protein 2 [K15045]
  EIF2AK2 (104987589): interferon-induced, double-stranded RNA-activated protein kinase [K16195; EC 2.7.11.1]
  YWHAB (104989342): 14-3-3 protein beta/alpha [K16197]
  104990630: 14-3-3 protein zeta/delta-like [K16197]
  YWHAQ (104997350): 14-3-3 protein theta [K16197]
  YWHAZ (105005492): 14-3-3 protein zeta/delta [K16197]
  YWHAH (104980172): 14-3-3 protein eta [K16198]
  YWHAG (104998960): 14-3-3 protein gamma [K16198]
